Organism: Silvanigrella aquatica MWH-Nonnen-W8red, genome GCF_001907975.1 (Bdellovibrionota); 3 of 7 orthologous groups of one pathway present.

- RidA, Enamine deaminase RidA (COG0251; EC 3.5.99.10): AXG55_RS02925 (WP_148696642.1, 124 aa)
- NfnB, Malonic semialdehyde reductase (COG0778; EC 1.1.1.298): AXG55_RS14270 (WP_148698772.1, 236 aa)
- YdfG, 3-hydroxy acid dehydrogenase (COG4221; 1.1.1.298;EC 1.1.1.381): AXG55_RS05230 (WP_233231392.1, 267 aa)
Not found in this genome: SsuD (COG2141), PncA (COG1335), RutF (COG1853), UraA (COG2233)

Pathway or system: Pyrimidine degradation.
